Organism: Triticum dicoccoides

Inferred computationally, by protein orthology, from the curated rice pathway; names of forms and residue numbers follow that pathway's proteins.

Steps:

(1) stachyose synthase
Reaction: galactinol + raffinose -> myo-inositol + stachyose
Takes place in: cytosol
Catalysed by: Homologues of stachyose synthetase (LOC_Os07g10840), hydrolase activity, hydrolyzing O-glycosyl compounds (EC 3.2.1)
Where:
  galactinol = alpha-D-galactosyl-(1->3)-1D-myo-inositol
  Homologues of stachyose synthetase (LOC_Os07g10840) = any of LOC119267269, LOC119275138

Genes (2): LOC119267269, LOC119275138

These steps make up the pathway: Stachyose biosynthesis
Plant Reactome R-TDI-1119417; GO: stachyose biosynthetic process (GO:0033532)

Part of: Carbohydrate metabolism